Organism: Marchantia polymorpha
Source: MapMan bin assignment (MapMan store resource 538)

Genes assigned to this bin (1):
- mapoly0165s0023

MapMan bin: RNA processing > RNA modification > tRNA maturation > tRNA thiolation CTU1-URM1 pathway > CTU1-CTU2 tRNA thiouridylase complex > component CTU2
Identifier: 16.2.4.13.4.2
Parent bin: RNA processing > RNA modification > tRNA maturation > tRNA thiolation CTU1-URM1 pathway > CTU1-CTU2 tRNA thiouridylase complex
